Pathway: Sulfur relay system - Microbulbifer variabilis
KEGG pathway mvb04122
Organism: Microbulbifer variabilis (Prokaryotes > Bacteria > other Gammaproteobacteria > Microbulbifer)
Derived from the reference map by orthology, which does not show that the pathway is active here.
Only part of this genome's gene assignments is listed here.
Class: Genetic Information Processing > Folding, sorting and degradation

[Interactions and regulation (reference wiring, genes placed by orthology)]
- MJO52_04775 [iscS] activates MJO52_01270 [TST]/MJO52_09720 [TST].
- MJO52_04775 [iscS] activates tusA.
- tusA activates tusD.
- tusD activates tusC.
- MJO52_04775 [iscS] activates moeB.
- MJO52_04775 [iscS] activates thiI.
- thiI binds MJO52_15170 [thiF].
- thiS activates MJO52_15170 [thiF].

[Genes]
- mnmA (MJO52_11425): tRNA 2-thiouridine(34) synthase MnmA [K00566; EC 2.8.1.13]
- MJO52_01270: sulfurtransferase [K01011; EC 2.8.1.1, 2.8.1.2]
- MJO52_09720: sulfurtransferase [K01011; EC 2.8.1.1, 2.8.1.2]
- MJO52_15170: HesA\/MoeB\/ThiF family protein [K03148; EC 2.7.7.73]
- thiI (MJO52_20045): tRNA 4-thiouridine(8) synthase ThiI [K03151; EC 2.8.1.4]
- thiS (MJO52_15185): sulfur carrier protein [K03154]
- moaE (MJO52_00845): molybdopterin synthase catalytic subunit MoaE [K03635; EC 2.8.1.12]
- moaC (MJO52_00835): cyclic pyranopterin monophosphate synthase MoaC [K03637; EC 4.6.1.17]
- moaB (MJO52_00830): molybdenum cofactor biosynthesis protein B [K03638; EC 2.7.7.75]
- moaA (MJO52_00820): GTP 3',8-cyclase MoaA [K03639; EC 4.1.99.22]
- tusA (MJO52_07230): tRNA 2-thiouridine synthesizing protein A [K04085; EC 2.8.1.-]
- MJO52_04775: IscS subfamily cysteine desulfurase [K04487; EC 2.8.1.7]
- tusD (MJO52_12130): tRNA 2-thiouridine synthesizing protein D [K07235; EC 2.8.1.-]
- tusC (MJO52_12135): tRNA 2-thiouridine synthesizing protein C [K07236]
- MJO52_04630: M67 family metallopeptidase [K21140; EC 3.13.1.6]
- moeB (MJO52_04635): molybdopterin-synthase adenylyltransferase MoeB [K21147; EC 2.7.7.80, 2.7.7.-, 2.8.1.11, 2.8.1.-]
